Organism: Mus musculus (translated from human by orthology)
Evidence: text mining, prediction, high-throughput screens or automatic expansion of pathway diagrams; not curated as such by hand

Text-mined or predicted regulation:
1. Transcription factors without a cited paper, each regulates transcription of [this gene product]: Ctcf, Egr1, Foxp1 [PAZAR, DoRothEA confidence D]

Target: Igkv1-88
Identifier: A0A140T8N1